A KEGG organism pathway
Organism: Cutibacterium granulosum (Prokaryotes > Bacteria > Actinomycetota > Cutibacterium)
Projected from a reference pathway through KEGG orthologs, so not all of it need apply to this organism.

Reaction sequence 1
1. L-Serine => O-Acetyl-L-serine. L-Serine + Acetyl-CoA <=> O-Acetyl-L-serine + CoA (R00586, EC 2.3.1.30). Catalysed by serine O-acetyltransferase: cysE (4412665_01834).
2. O-Acetyl-L-serine + Hydrogen sulfide => L-Cysteine. O-Acetyl-L-serine + Hydrogen sulfide <=> L-Cysteine + Acetate (R00897, EC 2.5.1.47). Catalysed by cysteine synthase: cysK1 (4412665_00431).

Further reactions
  L-Homoserine => O-Succinyl-L-homoserine. Succinyl-CoA + L-Homoserine <=> CoA + O-Succinyl-L-homoserine (R01777, EC 2.3.1.46). Catalysed by homoserine O-acetyltransferase/O-succinyltransferase: metX (4412665_00334).

Other genes on the map
  4412665_00984: ABC-type taurine transport system, periplasmic component [K15553]
  cmpB (4412665_00985): Bicarbonate transport system permease protein CmpB [K15554]
  ssuB (4412665_00986): Aliphatic sulfonates import ATP-binding protein SsuB [K15555; EC 7.6.2.14]

This pathway is Sulfur metabolism - Cutibacterium granulosum.
KEGG pathway cgrn00920
Class: Metabolism > Energy metabolism

Sulfur is an essential element for life and the metabolism of organic sulfur compounds plays an important role in the global sulfur cycle. Sulfur occurs in various oxidation states ranging from +6 in sulfate to -2 in sulfide (H2S). Sulfate reduction can occur in both an energy consuming assimilatory pathway and an energy producing dissimilatory pathway. The assimilatory pathway, which is found in a wide range of organisms, produces reduced sulfur compounds for the biosynthesis of S-containing amino acids and does not lead to direct excretion of sulfide. In the dissimilatory pathway, which is restricted to obligatory anaerobic bacterial and archaeal lineages, sulfate (or sulfur) is the terminal electron acceptor of the respiratory chain producing large quantities of inorganic sulfide. Both pathways start from the activation of sulfate by reaction with ATP to form adenylyl sulfate (APS). In the assimilatory pathway APS is converted to 3'-phosphoadenylyl sulfate (PAPS) and then reduced to sulfite, and sulfite is further reduced to sulfide by the assimilatory sulfite reductase. In the dissimilatory pathway APS is directly reduced to sulfite, and sulfite is further reduced to sulfide by the dissimilatory sulfite reductase. The capacity for oxidation of sulfur is quite widespread among bacteria and archaea, comprising phototrophs and chemolithoautotrophs. The SOX (sulfur-oxidation) system is a well-known sulfur oxidation pathway and is found in both photosynthetic and non-photosynthetic sulfur-oxidizing bacteria. Green sulfur bacteria and purple sulfur bacteria carry out anoxygenic photosynthesis with reduced sulfur compounds such as sulfide and elemental sulfur, as well as thiosulfate (in some species with the SOX system), as the electron donor for photoautotrophic growth. In some chemolithoautotrophic sulfur oxidizers (such as Thiobacillus denitrificans), it has been suggested that dissimilatory sulfur reduction enzymes operate in the reverse direction, forming a sulfur oxidation pathway from sulfite to APS and then to sulfate.

Modules complete in this genome
  Cysteine biosynthesis, serine => cysteine (M00021)
